# RNA processing > RNA surveillance > exosome complex > EXO9 core complex

Organism: Malus domestica
Source: MapMan bin assignment (PLAZA 5.0)

RNA processing > RNA surveillance > exosome complex > EXO9 core complex > component RRP40 (2):
MD06G1174300, MD06G1174500

RNA processing > RNA surveillance > exosome complex > EXO9 core complex > component RRP41 (3):
MD16G1191800 MD01G1224600 MD13G1191700

RNA processing > RNA surveillance > exosome complex > EXO9 core complex > component RRP42 (2):
MD09G1125700, MD17G1115700

RNA processing > RNA surveillance > exosome complex > EXO9 core complex > component RRP43 (1):
- MD12G1073800

RNA processing > RNA surveillance > exosome complex > EXO9 core complex > component RRP45 (2):
MD03G1172100, MD11G1189800

RNA processing > RNA surveillance > exosome complex > EXO9 core complex > component RRP46 (2):
MD01G1039900, MD15G1311800

RNA processing > RNA surveillance > exosome complex > EXO9 core complex > component RRP4 (2):
MD03G1271400, MD11G1292000

RNA processing > RNA surveillance > exosome complex > EXO9 core complex > component CSL4 (2):
MD04G1233000, MD12G1250600

RNA processing > RNA surveillance > exosome complex > EXO9 core complex > component MTR3/RRP41L (2):
MD03G1120700, MD11G1139300

Identifier: 16.4.1.1
Parent bin: RNA processing > RNA surveillance > exosome complex
Child terms with annotated genes: RNA processing > RNA surveillance > exosome complex > EXO9 core complex > component RRP40 (2); RNA processing > RNA surveillance > exosome complex > EXO9 core complex > component RRP41 (3); RNA processing > RNA surveillance > exosome complex > EXO9 core complex > component RRP42 (2); RNA processing > RNA surveillance > exosome complex > EXO9 core complex > component RRP43 (1); RNA processing > RNA surveillance > exosome complex > EXO9 core complex > component RRP45 (2); RNA processing > RNA surveillance > exosome complex > EXO9 core complex > component RRP46 (2); RNA processing > RNA surveillance > exosome complex > EXO9 core complex > component RRP4 (2); RNA processing > RNA surveillance > exosome complex > EXO9 core complex > component CSL4 (2); RNA processing > RNA surveillance > exosome complex > EXO9 core complex > component MTR3/RRP41L (2)
